# Protein homeostasis > ubiquitin-proteasome system > ubiquitin-fold protein conjugation > SUMO conjugation (sumoylation) > SUMO conjugation E2 enzyme (SCE1)

Organism: Selaginella moellendorffii
Source: MapMan bin assignment (PLAZA 5.0)

Genes assigned to this bin (1):
- SMO197G0054

Identifier: 19.2.2.2.3
Parent bin: Protein homeostasis > ubiquitin-proteasome system > ubiquitin-fold protein conjugation > SUMO conjugation (sumoylation)
